Regulon: Pavir.4KG237000 targets
Species: Panicum virgatum
Database: PlantRegMap
Method: promoter motif matches that lie in conserved elements or pass the FunTFBS conservation filter

Targets with a functional binding site (FunTFBS) (24):
Pavir.2NG298100 Pavir.6KG012100 Pavir.5KG063500 Pavir.3NG048300 Pavir.9KG488300 Pavir.5KG255000 Pavir.1KG231700 Pavir.1KG231800 Pavir.2KG383100 Pavir.J145400 Pavir.3KG233000 Pavir.1KG365700 Pavir.9NG221600 Pavir.7KG323600 Pavir.6NG153800 Pavir.6KG262000 Pavir.3KG208200 Pavir.J451800 Pavir.6NG134500 Pavir.2KG163100 Pavir.1NG287400 Pavir.5KG093700 Pavir.5KG651800 Pavir.1KG434900

Targets with a motif in a conserved element (91):
Pavir.1KG128800, Pavir.1KG503400, Pavir.1KG507800, Pavir.1KG550700, Pavir.1NG075700, Pavir.1NG383000, Pavir.1NG416200, Pavir.1NG554400, Pavir.1NG554500, Pavir.2KG026800, Pavir.2KG062800, Pavir.2KG560100, Pavir.2NG032200, Pavir.2NG196100, Pavir.2NG292500, Pavir.2NG479900, Pavir.2NG564000, Pavir.2NG566900, Pavir.2NG648000, Pavir.3KG153300, Pavir.3KG178500, Pavir.3KG228500, Pavir.3KG305500, Pavir.3KG334000, Pavir.3KG524300,
Pavir.3KG567000, Pavir.3NG100800, Pavir.3NG294100, Pavir.4KG002100, Pavir.4KG157200, Pavir.4KG268900, Pavir.4KG269000, Pavir.4NG052800, Pavir.4NG119900, Pavir.4NG120700, Pavir.4NG239000, Pavir.4NG294500, Pavir.4NG328000, Pavir.5KG033000, Pavir.5KG033700, Pavir.5KG042300, Pavir.5KG232900, Pavir.5KG317900, Pavir.5KG388900, Pavir.5KG481700, Pavir.5KG546400, Pavir.5KG611900, Pavir.5NG026400, Pavir.5NG464600, Pavir.5NG498400,
Pavir.5NG608100, Pavir.5NG618800, Pavir.6KG135200, Pavir.6KG211400, Pavir.6NG351100, Pavir.7KG270000, Pavir.7NG156900, Pavir.7NG259700, Pavir.7NG265600, Pavir.7NG265700, Pavir.7NG386000, Pavir.8KG094500, Pavir.8KG143000, Pavir.8KG146300, Pavir.8KG287800, Pavir.8KG330700, Pavir.8NG098600, Pavir.8NG130300, Pavir.8NG254200, Pavir.8NG295100, Pavir.9KG034200, Pavir.9KG052600, Pavir.9KG299900, Pavir.9KG423000, Pavir.9KG561200,
Pavir.9KG563600, Pavir.9KG603000, Pavir.9KG648400, Pavir.9NG294500, Pavir.9NG404900, Pavir.9NG520600, Pavir.9NG617200, Pavir.9NG642400, Pavir.9NG648300, Pavir.9NG696200, Pavir.9NG735900, Pavir.9NG744200, Pavir.9NG776800, Pavir.9NG822200, Pavir.J403200, Pavir.J693500
